# Methane metabolism - Methylomonas denitrificans
KEGG pathway mdn00680
Organism: Methylomonas denitrificans (Prokaryotes > Bacteria > other Gammaproteobacteria > Methylomonas)
Derived from the reference map by orthology, which does not show that the pathway is active here.
Class: Metabolism > Energy metabolism

## Reactions
* Methane => Methanol. Methane + Hydroquinone + Oxygen <=> Methanol + Quinone + H2O (R09518, EC 1.14.18.3). Catalysed by methane monooxygenase subunit A: JT25_004545, JT25_012445; methane/ammonia monooxygenase subunit B: JT25_004540, JT25_012450; methane/ammonia monooxygenase subunit C: JT25_004535.

## Modules complete in this genome
* Serine biosynthesis, glycerate-3P => serine (M00020)
* Methane oxidation, methanotroph, methane => formaldehyde (M00174)
